Pathway: Base excision repair - Desulfurella acetivorans
KEGG pathway dav03410
Organism: Desulfurella acetivorans (Prokaryotes > Bacteria > Campylobacterota > Desulfurella)
Genes are placed on KEGG's reference pathway by orthology. The organism may not use every step.
Class: Genetic Information Processing > Replication and repair

[Genes]
* DESACE_04770: 8-oxoguanine DNA glycosylase [K03660; EC 3.2.2.-, 4.2.99.18]
* DESACE_02905: endonuclease III [K10773; EC 3.2.2.-, 4.2.99.18]
* DESACE_07015: endonuclease IV [K10773; EC 3.2.2.-, 4.2.99.18]
* DESACE_01145: 3-methyladenine DNA glycosylase [K03652; EC 3.2.2.21]
* DESACE_00410: DNA polymerase [K21929; EC 3.2.2.27]
* DESACE_00710: exodeoxyribonuclease III [K01142; EC 3.1.11.2]
* DESACE_03745: hypothetical protein [K01151; EC 3.1.21.2]
* DESACE_00545: single-stranded DNA exonuclease [K07462; EC 3.1.-.-]
* DESACE_04630: NAD-dependent DNA ligase LigA [K01972; EC 6.5.1.2]
